Organism: Prosthecobacter dejongeii. Proteins placed by automatic annotation (unreviewed entries).

Sub-pathway: dimethylallyl diphosphate from (2E)-4-hydroxy-3-methylbutenyl diphosphate
Step 1 of 1: 4-hydroxy-3-methylbut-2-enyl diphosphate reductase (EC 1.17.7.4). Genes: ispH (HNQ64_003533, A0A7W7YN76)
  dimethylallyl diphosphate + 2 oxidized [2Fe-2S]-[ferredoxin] + H2O = (2E)-4-hydroxy-3-methylbut-2-enyl diphosphate + 2 reduced [2Fe-2S]-[ferredoxin] + 2 H(+) [RHEA:24825]
  isopentenyl diphosphate + 2 oxidized [2Fe-2S]-[ferredoxin] + H2O = (2E)-4-hydroxy-3-methylbut-2-enyl diphosphate + 2 reduced [2Fe-2S]-[ferredoxin] + 2 H(+) [RHEA:24488]

Pathway: dimethylallyl diphosphate biosynthesis (isoprenoid biosynthesis) in Prosthecobacter dejongeii.
